Spermidine biosynthesis in Thermogladius calderae 1633

Class: Amine and polyamine biosynthesis. Proteins placed by automatic annotation (unreviewed entries).

Sub-pathway: spermidine from putrescine
Step 1 of 1: spermidine synthase (EC 2.5.1.16); thermospermine synthase (EC 2.5.1.79). Genes: speE (TCELL_0927, I3TF13)
  S-adenosyl 3-(methylsulfanyl)propylamine + putrescine = S-methyl-5'-thioadenosine + spermidine + H(+) [RHEA:12721]
  S-adenosyl 3-(methylsulfanyl)propylamine + spermidine = thermospermine + S-methyl-5'-thioadenosine + H(+) [RHEA:30515]
